External stimuli response > temperature > sensing and signalling > thermomorphogenesis regulation > MAP4K-type accessory protein kinase (TOI4/5)
Beta vulgaris subsp. vulgaris, MapMan bin assignment (MapMan store resource 534)

Identifier: 26.4.1.4.2
Parent bin: External stimuli response > temperature > sensing and signalling > thermomorphogenesis regulation

Genes assigned to this bin (1):
- bv5_103910_hqhp
